# Bacterial chemotaxis - Methanocaldococcus vulcanius
KEGG pathway mvu02030
Organism: Methanocaldococcus vulcanius (Prokaryotes > Archaea > Methanobacteriota > Methanocaldococcus)
The steps and any description are KEGG's general ones. This genome's genes are matched to them by orthology.
Class: Cellular Processes > Cell motility

Chemotaxis is the process by which cells sense chemical gradients in their environment and then move towards more favorable conditions. In chemotaxis, events at the receptors control autophosphorylation of the CheA histidine kinase, and the phosphohistidine is the substrate for the response regulator CheY, which catalyzes the transfer of the phosphoryl group to a conserved aspartate. The resulting CheY-P can interact with the switch mechanism in the motor. This interaction causes a change in behavior, such as in direction or speed of rotation of flagella.

Interactions and regulation (reference wiring, genes placed by orthology):
- Metvu_0258 [cheA] activates Metvu_1497 [cheY] and Metvu_0257 [cheB] by phosphorylation.
- Metvu_0257 [cheB] activates and inhibits Metvu_1495 [mcp]/Metvu_0255 [mcp]/Metvu_1430 [mcp] by demethylation.
- Metvu_1495 [mcp]/Metvu_0255 [mcp]/Metvu_1430 [mcp] activates the complex of Metvu_0256 [cheW] + Metvu_0258 [cheA].
- Metvu_1497 [cheY] dissociates from Metvu_1499 [cheC]/Metvu_1498 [cheC].
- Metvu_1499 [cheC]/Metvu_1498 [cheC] binds Metvu_0259 [cheD].
- Metvu_0259 [cheD] activates Metvu_1495 [mcp]/Metvu_0255 [mcp]/Metvu_1430 [mcp].
- Metvu_0524 [cheR] activates and inhibits Metvu_1495 [mcp]/Metvu_0255 [mcp]/Metvu_1430 [mcp] by methylation.

Genes:
- Metvu_1495: methyl-accepting chemotaxis sensory transducer [K03406]
- Metvu_0255: methyl-accepting chemotaxis sensory transducer [K03406]
- Metvu_1430: methyl-accepting chemotaxis sensory transducer [K03406]
- Metvu_0258: CheA signal transduction histidine kinase [K03407; EC 2.7.13.3]
- Metvu_0256: CheW protein [K03408]
- Metvu_1497: response regulator receiver protein [K03413]
- Metvu_1499: CheC, inhibitor of MCP methylation [K03410]
- Metvu_1498: CheC, inhibitor of MCP methylation [K03410]
- Metvu_0257: response regulator receiver modulated CheB methylesterase [K03412; EC 3.1.1.61, 3.5.1.44]
- Metvu_0259: CheD, stimulates methylation of MCP protein [K03411; EC 3.5.1.44]
- Metvu_0524: MCP methyltransferase, CheR-type [K00575; EC 2.1.1.80]
